One subsystem of phaeogem Hapterophycus canaliculatus MALE, a genome-scale metabolic model of Hapterophycus canaliculatus: 3 reactions and 2 genes.

1. RXN-22238
   lipid A disaccharide (P. gingivalis) + ATP → lipid IVA (P. gingivalis) + ADP + H+  (cytosol)
   Genes: H_canaliculatus_M_contigs4879_3_1

2. RXN-22242
   UDP-3-O-[(3R)-3-hydroxy-13-methyltetradecanoyl]-N-acetyl-α-D-glucosamine + H2O → UDP-3-O-[(3R)-3-hydroxy-13-methyltetradecanoyl]-α-D-glucosamine + acetate  (cytosol)
   Genes: H_canaliculatus_M_contigs67734_1_1

3. RXN-22247
   UDP-3-O-[(3R)-3-hydroxyhexanoyl]-N-acetyl-α-D-glucosamine + H2O → UDP-3-O-[(3R)-3-hydroxy-hexadecanoyl]-α-D-glucosamine + acetate  (cytosol)
   Genes: H_canaliculatus_M_contigs67734_1_1

Subsystem: lipid IVA biosynthesis (P. gingivalis)